Pathway: Peptidoglycan biosynthesis - Lysinibacillus sphaericus
KEGG pathway lsp00550
Organism: Lysinibacillus sphaericus (Prokaryotes > Bacteria > Bacilli > Lysinibacillus)
The steps and any description are KEGG's general ones. This genome's genes are matched to them by orthology.
Class: Metabolism > Glycan biosynthesis and metabolism

Reactions:
- UDP-N-acetyl-alpha-D-glucosamine => UDP-N-acetyl-3-(1-carboxyvinyl)-D-glucosamine. Phosphoenolpyruvate + UDP-N-acetyl-alpha-D-glucosamine <=> UDP-N-acetyl-3-(1-carboxyvinyl)-D-glucosamine + Orthophosphate (R00660, EC 2.5.1.7). Catalysed by UDP-N-acetylglucosamine 1-carboxyvinyltransferase: Bsph_0984, Bsph_1019.
- UDP-N-acetyl-3-(1-carboxyvinyl)-D-glucosamine => UDP-N-acetylmuramate. UDP-N-acetylmuramate + NAD+ <=> UDP-N-acetyl-3-(1-carboxyvinyl)-D-glucosamine + NADH + H+ (R03191, EC 1.3.1.98). Catalysed by UDP-N-acetylmuramate dehydrogenase: Bsph_4337.
- UDP-N-acetylmuramate => UDP-N-acetylmuramoyl-L-alanine. ATP + UDP-N-acetylmuramate + L-Alanine <=> ADP + Orthophosphate + UDP-N-acetylmuramoyl-L-alanine (R03193, EC 6.3.2.8). Catalysed by UDP-N-acetylmuramate--alanine ligase: Bsph_4205.
- UDP-N-acetylmuramoyl-L-alanine => UDP-N-acetylmuramoyl-L-alanyl-D-glutamate. ATP + UDP-N-acetylmuramoyl-L-alanine + D-Glutamate <=> ADP + Orthophosphate + UDP-N-acetylmuramoyl-L-alanyl-D-glutamate (R02783, EC 6.3.2.9). Catalysed by UDP-N-acetylmuramoylalanine--D-glutamate ligase: Bsph_1433.
- UDP-N-acetylmuramoyl-L-alanyl-D-glutamate => UDP-N-acetylmuramoyl-L-alanyl-gamma-D-glutamyl-L-lysine. ATP + UDP-N-acetylmuramoyl-L-alanyl-D-glutamate + L-Lysine <=> ADP + Orthophosphate + UDP-N-acetylmuramoyl-L-alanyl-gamma-D-glutamyl-L-lysine (R02786, EC 6.3.2.7). Catalysed by UDP-N-acetylmuramoyl-L-alanyl-D-glutamate-L-lysine ligase: Bsph_1281.
- UDP-N-acetylmuramoyl-L-alanyl-gamma-D-glutamyl-L-lysine + D-Alanyl-D-alanine => UDPMurNAc(oyl-L-Ala-D-gamma-Glu-L-Lys-D-Ala-D-Ala). ATP + UDP-N-acetylmuramoyl-L-alanyl-gamma-D-glutamyl-L-lysine + D-Alanyl-D-alanine <=> ADP + Orthophosphate + UDPMurNAc(oyl-L-Ala-D-gamma-Glu-L-Lys-D-Ala-D-Ala) (R04573, EC 6.3.2.10). Catalysed by UDP-N-acetylmuramoyl-tripeptide--D-alanyl-D-alanine ligase: Bsph_2303, Bsph_2305, Bsph_2306, Bsph_4312.
- MurAc(oyl-L-Ala-D-gamma-Glu-L-Lys-D-Ala-D-Ala)-diphospho-undecaprenol => Undecaprenyl-diphospho-N-acetylmuramoyl-(N-acetylglucosamine)-L-alanyl-gamma-D-glutamyl-L-lysyl-D-alanyl-D-alanine. MurAc(oyl-L-Ala-D-gamma-Glu-L-Lys-D-Ala-D-Ala)-diphospho-undecaprenol + UDP-N-acetyl-alpha-D-glucosamine <=> Undecaprenyl-diphospho-N-acetylmuramoyl-(N-acetylglucosamine)-L-alanyl-gamma-D-glutamyl-L-lysyl-D-alanyl-D-alanine + UDP (R05662, EC 2.4.1.227). Catalysed by UDP-N-acetylglucosamine--N-acetylmuramyl-(pentapeptide) pyrophosphoryl-undecaprenol N-acetylglucosamine transferase: Bsph_2780.
- UDP-N-acetylmuramoyl-L-alanyl-D-glutamate => UDP-N-acetylmuramoyl-L-alanyl-gamma-D-glutamyl-meso-2,6-diaminopimelate. ATP + UDP-N-acetylmuramoyl-L-alanyl-D-glutamate + meso-2,6-Diaminoheptanedioate <=> ADP + Orthophosphate + UDP-N-acetylmuramoyl-L-alanyl-gamma-D-glutamyl-meso-2,6-diaminopimelate (R02788, EC 6.3.2.13). Catalysed by UDP-N-acetylmuramoyl-L-alanyl-D-glutamate--2,6-diaminopimelate ligase: Bsph_1406.
- UDP-N-acetylmuramoyl-L-alanyl-gamma-D-glutamyl-meso-2,6-diaminopimelate + D-Alanyl-D-alanine => UDP-N-acetylmuramoyl-L-alanyl-D-glutamyl-6-carboxy-L-lysyl-D-alanyl-D-alanine. ATP + UDP-N-acetylmuramoyl-L-alanyl-gamma-D-glutamyl-meso-2,6-diaminopimelate + D-Alanyl-D-alanine <=> ADP + Orthophosphate + UDP-N-acetylmuramoyl-L-alanyl-D-glutamyl-6-carboxy-L-lysyl-D-alanyl-D-alanine (R04617, EC 6.3.2.10). Catalysed by UDP-N-acetylmuramoyl-tripeptide--D-alanyl-D-alanine ligase: Bsph_2303, Bsph_2305, Bsph_2306, Bsph_4312.
- Undecaprenyl-diphospho-N-acetylmuramoyl-L-alanyl-D-glutamyl-meso-2,6-diaminopimeloyl-D-alanyl-D-alanine => Undecaprenyl-diphospho-N-acetylmuramoyl-(N-acetylglucosamine)-L-alanyl-D-glutamyl-meso-2,6-diaminopimeloyl-D-alanyl-D-alanine. Undecaprenyl-diphospho-N-acetylmuramoyl-L-alanyl-D-glutamyl-meso-2,6-diaminopimeloyl-D-alanyl-D-alanine + UDP-N-acetyl-alpha-D-glucosamine <=> Undecaprenyl-diphospho-N-acetylmuramoyl-(N-acetylglucosamine)-L-alanyl-D-glutamyl-meso-2,6-diaminopimeloyl-D-alanyl-D-alanine + UDP (R05032, EC 2.4.1.227). Catalysed by UDP-N-acetylglucosamine--N-acetylmuramyl-(pentapeptide) pyrophosphoryl-undecaprenol N-acetylglucosamine transferase: Bsph_2780.
- UDP-N-acetyl-3-(1-carboxyvinyl)-D-glucosamine => UDP-N-acetylmuramate. UDP-N-acetylmuramate + NADP+ <=> UDP-N-acetyl-3-(1-carboxyvinyl)-D-glucosamine + NADPH + H+ (R03192, EC 1.3.1.98). Catalysed by UDP-N-acetylmuramate dehydrogenase: Bsph_4337.
- D-Alanine <=> D-Alanyl-D-alanine. ATP + 2 D-Alanine <=> ADP + Orthophosphate + D-Alanyl-D-alanine (R01150, EC 6.3.2.4). Catalysed by D-alanine-D-alanine ligase: Bsph_4313, Bsph_4528.
- di-trans,poly-cis-Undecaprenol => di-trans,poly-cis-Undecaprenyl phosphate. ATP + di-trans,poly-cis-Undecaprenol <=> ADP + di-trans,poly-cis-Undecaprenyl phosphate (R05626, EC 2.7.1.66). Catalysed by undecaprenol kinase: Bsph_3713.
- trans,trans-Farnesyl diphosphate => di-trans,poly-cis-Undecaprenyl diphosphate. trans,trans-Farnesyl diphosphate + 8 Isopentenyl diphosphate <=> di-trans,poly-cis-Undecaprenyl diphosphate + 8 Diphosphate (R06447, EC 2.5.1.31). Catalysed by undecaprenyl diphosphate synthase: Bsph_1588.
- di-trans,poly-cis-Undecaprenyl diphosphate => di-trans,poly-cis-Undecaprenyl phosphate. di-trans,poly-cis-Undecaprenyl diphosphate + H2O <=> di-trans,poly-cis-Undecaprenyl phosphate + Orthophosphate (R05627, EC 3.6.1.27). Catalysed by undecaprenyl-diphosphatase: Bsph_0851, Bsph_3513; undecaprenyl-diphosphatase: Bsph_2131.

Other genes on the map:
- Bsph_2079: Penicillin-binding protein 1A/1B (PBP1) [K05366; EC 2.4.99.28, 3.4.16.4]
- Bsph_0610: Penicillin-binding protein 4 precursor (PBP 4) [K18770; EC 2.4.99.28, 3.4.16.4]
- Bsph_0956: penicillin-binding protein [K21464; EC 2.4.99.28, 3.4.16.4]
- Bsph_1391: Hypothetical ylaO protein [K03588; EC 2.4.99.28]
- Bsph_1434: Stage V sporulation protein E [K03588; EC 2.4.99.28]
- Bsph_0923: cell division protein, FtsW/RodA/SpoVE family [K05837; EC 2.4.99.28]
- Bsph_1109: cell division protein, FtsW/RodA/SpoVE family [K05837; EC 2.4.99.28]
- Bsph_4315: Hypothetical ywcF protein [K05837; EC 2.4.99.28]
- Bsph_1428: Penicillin-binding protein 2B (PBP-2B) [K08724]
- Bsph_1429: Stage V sporulation protein D (Sporulation-specific penicillin-binding protein) [K08384]
- Bsph_3638: Hypothetical yqgF protein [K21465]
- Bsph_0018: D-alanyl-D-alanine carboxypeptidase precursor [K07258; EC 3.4.16.4]
- Bsph_1721: Penicillin-binding protein 5* precursor (D-alanyl-D-alanine carboxypeptidase) [K07258; EC 3.4.16.4]
- Bsph_1859: conserved hypothetical protein [K07258; EC 3.4.16.4]
- dacF (Bsph_3239): Penicillin-binding protein dacF precursor (D-alanyl-D-alanine carboxypeptidase) [K07258; EC 3.4.16.4]
- Bsph_4320: D-alanyl-D-alanine carboxypeptidase [K07260; EC 3.4.17.14]
- Bsph_4190: Penicillin-binding protein 1F (PBP-1F) [K03693]
